MapMan bin: Lipid metabolism > fatty acid metabolism > acetyl-CoA carboxylation
Species: Chenopodium quinoa
Database: MapMan bin assignment (MapMan store resource 546)
Identifier: 5.1.3
Parent bin: Lipid metabolism > fatty acid metabolism
Child terms with annotated genes: Lipid metabolism > fatty acid metabolism > acetyl-CoA carboxylation > monomeric acetyl-CoA carboxylase (ACC) (2); Lipid metabolism > fatty acid metabolism > acetyl-CoA carboxylation > polymeric acetyl-CoA carboxylase complex (24)

Lipid metabolism > fatty acid metabolism > acetyl-CoA carboxylation > monomeric acetyl-CoA carboxylase (ACC) (2):
aur62022354-ra aur62034355-ra

Lipid metabolism > fatty acid metabolism > acetyl-CoA carboxylation > polymeric acetyl-CoA carboxylase complex (24):
aur62041363-ra, aur62011559-ra, aur62041919-ra, aur62024703-ra, aur62037670-ra, aur62022959-ra, aur62033323-ra, aur62032522-ra, aur62040776-ra, aur62042261-ra, aur62027735-ra, aur62004684-ra, aur62012319-ra, aur62028208-ra, aur62004321-ra, aur62035152-ra, aur62042410-ra, aur62016378-ra, aur62006476-ra, yp_009380139.1, aur62002090-ra, aur62011858-ra, aur62033336-ra, aur62018912-ra
